MapMan bin: Protein homeostasis > ubiquitin-proteasome system > ubiquitin-fold protein conjugation > ubiquitin conjugation (ubiquitylation) > ubiquitin-ligase E3 activities > RBR-type E3 ligase activities > plant-specific E3 ubiquitin ligase (RSL/RFA)
Species: Ananas comosus
Database: MapMan bin assignment (PLAZA 5.0)
Identifier: 19.2.2.1.4.4.4
Parent bin: Protein homeostasis > ubiquitin-proteasome system > ubiquitin-fold protein conjugation > ubiquitin conjugation (ubiquitylation) > ubiquitin-ligase E3 activities > RBR-type E3 ligase activities

Genes assigned to this bin (5):
- LOC109726856 (probable E3 ubiquitin-protein ligase RNF144A-B)
- Aco012158
- LOC109719844 (uncharacterized LOC109719844)
- Aco005012
- LOC109725585 (E3 ubiquitin-protein ligase RNF144A-like)
